Organism: Brassica oleracea
Source: MapMan bin assignment (PLAZA 5.0)

Alpha (3):
BolC1t02788H BolC6t39434H BolC6t40047H

Beta (11):
BolC1t02487H, BolC2t07692H, BolC3t13532H, BolC3t14054H, BolC3t17611H, BolC4t23284H, BolC7t41691H, BolC7t45368H, BolC8t48275H, BolC9t52978H, BolC9t58648H

MapMan bin: Carbohydrate metabolism > starch metabolism > degradation > hydrolysis and phosphorolysis > amylase activities
Identifier: 3.2.3.3.1
Parent bin: Carbohydrate metabolism > starch metabolism > degradation > hydrolysis and phosphorolysis
Child terms with annotated genes: Carbohydrate metabolism > starch metabolism > degradation > hydrolysis and phosphorolysis > amylase activities > alpha amylase (3); Carbohydrate metabolism > starch metabolism > degradation > hydrolysis and phosphorolysis > amylase activities > beta amylase (11)
